Organism: Durio zibethinus
Source: MapMan bin assignment (PLAZA 5.0)

Genes assigned to this bin (7):
Duzib205G1903, Duzib128G0035, Duzib068G1329, Duzib138G1674, Duzib205G0942, Duzib133G0977, Duzib128G1694

MapMan bin: Cell wall organisation > pectin > modification and degradation > pectin acetylesterase
Identifier: 21.3.5.4
Parent bin: Cell wall organisation > pectin > modification and degradation
